Organism: Drosophila melanogaster

Inferred computationally, by protein orthology, from the curated human pathway; names of forms and residue numbers follow that pathway's proteins.

Steps:

Reaction 1: FKBP5 binds CHUK:IKBKB:IKBKG
Reaction: CHUK:IKBKB:IKBKG + Fkbp59(1-457) -> FKBP5:CHUK:IKBKB:IKBKG
Location: cytosol
Where:
  CHUK:IKBKB:IKBKG = complex of CHUK (IKKbeta), IKBKB (IKKbeta), IKBKG (key)
  FKBP5:CHUK:IKBKB:IKBKG = complex of IKBKB (IKKbeta), IKBKG (key), FKBP5:CHUK
  FKBP5:CHUK = complex of CHUK (IKKbeta), Fkbp59(1-457)
Evidence (PubMed): 38914303, 32580383, 38602236, 31434731, 31455651, 30169894, 26101251

Members (3): Fkbp59, IKKbeta, key

Pathway: Modulation of host responses by IFN-stimulated genes
Reactome R-DME-9909505

Parent pathway: Interferon Signaling

Evidence (PubMed): 36793726, 18057259, 31434731, 31455651, 37187533